L-threonine degradation via oxydo-reductase pathway in Actinokineospora iranica

Class: Amino-acid degradation. Proteins placed by automatic annotation (unreviewed entries).

Sub-pathway: glycine from L-threonine
Step 1 of 2: L-threonine 3-dehydrogenase (EC 1.1.1.103). Genes: tdh (SAMN05216174_104360, A0A1G6PLV9)
  L-threonine + NAD(+) = (2S)-2-amino-3-oxobutanoate + NADH + H(+) [RHEA:13161]
Step 2 of 2: glycine C-acetyltransferase (EC 2.3.1.29). Genes: kbl (SAMN05216174_104359, A0A1G6PNH6)
  glycine + acetyl-CoA = (2S)-2-amino-3-oxobutanoate + CoA [RHEA:20736]
